Organism: Edwardsiella tarda ATCC 23685
Category: Metabolic
Propagated by homology from PW000813

Description:
Asparagine is an amino acid used in protein synthesis, specifically the biosynthesis of glycoproteins. In E.coli, L-asparagine can be synthesized from L-aspartic acid by either utilizing asparagine synthetase B with L-glutamine or ammonia. Both reactions are driven by ATP however the reaction with ammonia utilizes both asparagine synthetase B and aspartate-ammonia ligase.

Reactions among these elements:
1. L-Asparagine + Water => L-Aspartic acid + Ammonium; catalyst: asparaginase

Proteins:
Aminotransferase

Genes in the diagram:
EDWATA_02611, EDWATA_02557, EDWATA_01659

Compounds and other labels in the diagram:
Adenosine monophosphate; Adenosine triphosphate; Ammonium; Hydrogen Ion; L-Asparagine; L-Aspartic acid; L-Glutamic acid; L-Glutamine; NAD; Oxalacetic acid; Oxoglutaric acid; Protein; Pyrophosphate; Water

Pathway: Asparagine Biosynthesis (PW405275)